Pathway: Focal adhesion - Psittacula echo (Mauritius parakeet)
KEGG pathway pech04510
Organism: Psittacula echo (Mauritius parakeet) (Eukaryotes > Animals > Birds > Psittaciformes)
Derived from the reference map by orthology, which does not show that the pathway is active here.
Only part of this genome's gene assignments is listed here.
Class: Cellular Processes > Cellular community - eukaryotes

[Interactions and regulation (reference wiring, genes placed by orthology)]
* ROCK1 phosphorylates MYL2 group (MYL2, MYL10, LOC308217443, LOC308232563).
* ROCK1 inhibits PPP1R12A by phosphorylation.
* PPP1R12A inhibits MYL2 group by dephosphorylation.
* THBS1 group (THBS1, LAMC1, LAMB1, FN1, COL2A1, COL6A3, COL6A2, COL6A1, COL9A1, COL9A3, COL9A2, LAMA4, LAMB3, LAMB4, LAMC2, LAMC3, CHAD, RELN, SPP1, VTN, TNN, TNR, TNC, IBSP, LOC308224882, LOC308225095) activates the complex of ITGB1 group (ITGB1, ITGB3, ITGB4, ITGB5, ITGB6, ITGB8) + ITGA2B group (ITGA2B, ITGA1, ITGA2, ITGA3, ITGA4, ITGA6, ITGAV, ITGA7, ITGA8, ITGA9, ITGA10, ITGA11).
* ZYX binds ACTN1/LOC308230948.
* ACTN1/LOC308230948 binds the complex of ITGB1 group + ITGA2B group.
* EMP2 binds ITGB1 group.
* ITGB1 group binds CAV1/CAV2/CAV3 and PRKCB/PRKCG.
* PTEN inhibits Phosphatidylinositol-3,4,5-trisphosphate by dephosphorylation.
* PAK2/PAK6 phosphorylates RAF1.
* CRKL/CRK activates RAPGEF1.
* RAPGEF1 activates RAP1B.
* RAP1B activates MAPK8/MAPK9/MAPK10.
* PDGFA group (PDGFA, VEGFD, VEGFC, IGF1, HGF) activates EGFR group (EGFR, PDGFRA, IGF1R, PDGFRB, FLT4, KDR, MET).
* EGFR group activates SHC1/SHC2/SHC3 and PIK3CB group (PIK3CB, PIK3CA, PIK3CD, PIK3R2, PIK3R1, LOC308224150).
* SHC1/SHC2/SHC3 activates GRB2.
* GRB2 activates SOS1/SOS2.
* EMP1 binds EGFR group.
* MAPK1 phosphorylates BCL2.

[Genes]
* PIK3CB (308224114): phosphatidylinositol-4,5-bisphosphate 3-kinase catalytic subunit alpha/beta/delta [K00922; EC 2.7.1.153]
* PIK3CA (308224355): phosphatidylinositol-4,5-bisphosphate 3-kinase catalytic subunit alpha/beta/delta [K00922; EC 2.7.1.153]
* PIK3CD (308228214): phosphatidylinositol-4,5-bisphosphate 3-kinase catalytic subunit alpha/beta/delta [K00922; EC 2.7.1.153]
* PTEN (308223157): phosphatidylinositol-3,4,5-trisphosphate 3-phosphatase and dual-specificity protein phosphatase PTEN [K01110; EC 3.1.3.16, 3.1.3.48, 3.1.3.67]
* BCL2 (308217948): apoptosis regulator Bcl-2 [K02161]
* LOC308224150 (308224150): phosphoinositide-3-kinase regulatory subunit alpha/beta/delta [K02649]
* PIK3R2 (308229677): phosphoinositide-3-kinase regulatory subunit alpha/beta/delta [K02649]
* PIK3R1 (308231301): phosphoinositide-3-kinase regulatory subunit alpha/beta/delta [K02649]
* SOS1 (308220311): son of sevenless [K03099]
* SOS2 (308220775): son of sevenless [K03099]
* PDGFA (308221802): platelet-derived growth factor subunit A [K04359]
* EGFR (308217944): epidermal growth factor receptor [K04361; EC 2.7.10.1]
* PDGFRA (308222100): platelet-derived growth factor receptor alpha [K04363; EC 2.7.10.1]
* GRB2 (308226961): growth factor receptor-bound protein 2 [K04364]
* RAF1 (308225243): RAF proto-oncogene serine/threonine-protein kinase [K04366; EC 2.7.11.1]
* MAPK1 (308226750): mitogen-activated protein kinase 1/3 [K04371; EC 2.7.11.24]
* PAK2 (308223544): p21-activated kinase 2 [K04410; EC 2.7.11.1]
* CRKL (308226906): C-crk adapter molecule crk [K04438]
* CRK (308227318): C-crk adapter molecule crk [K04438]
* MAPK8 (308222410): mitogen-activated protein kinase 8/9/10 (c-Jun N-terminal kinase) [K04440; EC 2.7.11.24]
* MAPK9 (308225825): mitogen-activated protein kinase 8/9/10 (c-Jun N-terminal kinase) [K04440; EC 2.7.11.24]
* MAPK10 (308229739): mitogen-activated protein kinase 8/9/10 (c-Jun N-terminal kinase) [K04440; EC 2.7.11.24]
* CCND1 (308220889): G1/S-specific cyclin-D1 [K04503]
* ROCK1 (308218078): Rho-associated protein kinase 1 [K04514; EC 2.7.11.39]
* IGF1R (308225519): insulin-like growth factor 1 receptor [K05087; EC 2.7.10.1]
* PDGFRB (308226007): platelet-derived growth factor receptor beta [K05089; EC 2.7.10.1]
* FLT4 (308225992): FMS-like tyrosine kinase 4 [K05097; EC 2.7.10.1]
* KDR (308232789): kinase insert domain protein receptor [K05098; EC 2.7.10.1]
* MET (308230526): proto-oncogene tyrosine-protein kinase Met [K05099; EC 2.7.10.1]
* VEGFD (308219163): vascular endothelial growth factor C/D [K05449]
* VEGFC (308226772): vascular endothelial growth factor C/D [K05449]
* IGF1 (308230072): insulin-like growth factor 1 [K05459]
* HGF (308221932): hepatocyte growth factor [K05460]
* LAMC1 (308224321): laminin, gamma 1 [K05635]
* LAMB1 (308223576): laminin, beta 1 [K05636]
* ACTN1 (308222217): actinin alpha 1/4 [K05699]
* LOC308230948 (308230948): actinin alpha 1/4 [K05699]
* FN1 (308228677): fibronectin 1 [K05717]
* ITGB1 (308217242): integrin beta 1 [K05719]
* ARHGAP35 (308231007): glucocorticoid receptor DNA-binding factor 1 [K05732]
* PAK6 (308222250): p21-activated kinase 6 [K05735; EC 2.7.11.1]
* COL6A3 (308223144): collagen type VI alpha [K06238]
* COL6A2 (308228629): collagen type VI alpha [K06238]
* COL6A1 (308228633): collagen type VI alpha [K06238]
* LAMA4 (308219887): laminin, alpha 4 [K06241]
* LOC308224882 (308224882): laminin, beta 2 [K06243]
* LOC308225095 (308225095): laminin, beta 2 [K06243]
* LAMB3 (308229119): laminin, beta 3 [K06244]
* LAMB4 (308231234): laminin, beta 4 [K06245]
* LAMC2 (308224237): laminin, gamma 2 [K06246]
* LAMC3 (308227870): laminin, gamma 3 [K06247]
* CHAD (308227061): chondroadherin [K06248]
* RELN (308225601): reelin [K06249; EC 3.4.21.-]
* SPP1 (308232766): secreted phosphoprotein 1 [K06250]
* VTN (308227301): vitronectin [K06251]
* TNN (308224236): tenascin [K06252]
* TNR (308224398): tenascin [K06252]
* TNC (308227869): tenascin [K06252]
* IBSP (308222403): integrin binding sialoprotein [K06253]
* PPP1R12A (308229509): protein phosphatase 1 regulatory subunit 12A [K06270]
* ZYX (308218857): zyxin [K06273]
* RAPGEF1 (308227763): Rap guanine nucleotide exchange factor 1 [K06277]
* CAV1 (308230184): caveolin 1 [K06278]
* SHC1 (308230232): SHC-transforming protein 1 [K06279]
* ITGA2B (308229282): integrin alpha 2B [K06476]
* ITGA1 (308232052): integrin alpha 1 [K06480]
* ITGA2 (308231624): integrin alpha 2 [K06481]
* ITGA3 (308229519): integrin alpha 3 [K06482]
* ITGA4 (308223283): integrin alpha 4 [K06483]
* ITGA6 (308222467): integrin alpha 6 [K06485]
* ITGAV (308228708): integrin alpha V [K06487]
* ITGB3 (308229320): integrin beta 3 [K06493]
* ITGB4 (308227088): integrin beta 4 [K06525]
* ITGA7 (308230562): integrin alpha 7 [K06583]
* ITGA8 (308217394): integrin alpha 8 [K06584]
* ITGA9 (308217694): integrin alpha 9 [K06585]
* ITGA10 (308230248): integrin alpha 10 [K06586]
* ITGA11 (308225682): integrin alpha 11 [K06587]
* ITGB5 (308222742): integrin beta 5 [K06588]
* ITGB6 (308222745): integrin beta 6 [K06589]
* ITGB8 (308217951): integrin beta 8 [K06591]
* RAP1B (308225163): Ras-related protein Rap-1B [K07836]
* COL9A1 (308220130): collagen type IX alpha [K08131]
* COL9A3 (308226368): collagen type IX alpha [K08131]
* COL9A2 (308228888): collagen type IX alpha [K08131]
* CCND3 (308229242): G1/S-specific cyclin-D3 [K10152]
* MYL2 (308226662): myosin regulatory light chain 2 [K10351]
* MYL10 (308227472): myosin regulatory light chain 10 [K12756]
* LOC308217443 (308217443): myosin regulatory light chain 12 [K12757]
* LOC308232563 (308232563): fast skeletal myosin light chain 2 [K12758]
* CAV2 (308220451): caveolin 2 [K12958]
* CAV3 (308225005): caveolin 3 [K12959]
* ARHGAP5 (308222164): Rho GTPase-activating protein 5 [K13709]
* LOC308219114 (308219114): baculoviral IAP repeat-containing protein 2/3 [K16060]
* THBS1 (308221220): thrombospondin 1 [K16857]
* SHC2 (308229799): SHC-transforming protein 2 [K17447]
* SHC3 (308232240): SHC-transforming protein 3 [K17448]
* PRKCB (308221887): classical protein kinase C beta type [K19662; EC 2.7.11.13]
* PRKCG (308232547): classical protein kinase C gamma type [K19663; EC 2.7.11.13]
* COL2A1 (308230624): collagen type II alpha [K19719]
* EMP1 (308227799): epithelial membrane protein 1 [K26255]
* EMP2 (308221667): epithelial membrane protein 2 [K26256]
